MapMan bin: Protein translocation > nucleus > nuclear pore complex (NPC) > cytoplasmic filaments > nucleoporin (NUP214)
Species: Chenopodium quinoa
Database: MapMan bin assignment (MapMan store resource 546)
Identifier: 23.5.1.7.1
Parent bin: Protein translocation > nucleus > nuclear pore complex (NPC) > cytoplasmic filaments

Genes assigned to this bin (2):
- aur62015878-ra
- aur62020345-ra
